Dsp
Organism: Rattus norvegicus (translated from human by orthology)
Identifier: F1LMV6
Protein name: Desmoplakin

Regulation collected from pathway and interaction resources:
- Prkaca inhibits Dsp [HPRD, HPRD-phos, PhosphoPoint, PhosphoSite, SIGNOR, iPTMnet, phosphoELM; PMID 18669648, 20068231, 7525582, 15302935]
- Gsk3b acts on Dsp [PhosphoSite, iPTMnet; PMID 25010392, 25733715, 7525582]
- Pkp2 (Plakophilin-2) activates Dsp [HPRD, Lit-BM-17, SIGNOR; PMID 11790773, 25225338, 22781308]
- A6IC17 acts on Dsp [PhosphoPoint, SPIKE; PMID 14743216, 17145710]
- A6J4J4 acts on Dsp [SPIKE; PMID 20068231]
- Atr acts on Dsp [SPIKE; PMID 20068231]
- Map3k8 acts on Dsp [PhosphoPoint, SPIKE; PMID 17145710]
- Prkdc acts on Dsp [SPIKE; PMID 20068231]
- Signalling regulators without a cited paper, each acts on Dsp: Prkx [HPRD, PhosphoSite, phosphoELM]
- A0A0G2JSI8 regulates transcription of Dsp [HTRIdb; PMID 20610535]
- A6HC66 regulates transcription of Dsp [HTRIdb; PMID 19828020]
- Ctnnb1 represses transcription of Dsp [TFactS; PMID 15979100]
- Lef1 represses transcription of Dsp [ARACNe-GTEx, TFactS, DoRothEA confidence A; PMID 15979100]
- Phosphorylation at Ser2845 by Gsk3b [PhosphoSite]
- Phosphorylation at Ser2849 by Prkaca [HPRD, KEA, PhosphoSite, SIGNOR, phosphoELM; PMID 18669648, 20068231, 7525582, 15302935]; Gsk3b [PhosphoSite]; Prkx [HPRD, PhosphoSite, phosphoELM]
- Phosphorylation at Ser2862 by Prkaca [SIGNOR; PMID 7525582]
- Binding partners, no direction known: A0A8I6A880 [HPRD, SPIKE; PMID 12426320, 12047349]; A0A8I6GBI7 [CancerCellMap, Cui2007, HPRD, NetPath, Wang; PMID 12482924]; Des [HPRD, Lit-BM-17; PMID 9261168]; Dsp [HINT, HPRD; PMID 12101406, 21536047]; Jup [BioGRID, HINT, HPRD, Lit-BM-17, SPIKE; PMID 9739078, 12426320, 17353931, 25225338, 9348293, 17145710]; Krt1 [HPRD, Lit-BM-17; PMID 9261168]; Krt18 [DIP, HINT; PMID 9261168, 35271311]; Krt18 [DIP, HINT; PMID 9261168, 35271311]; Krt5 [DIP, HPRD; PMID 7525601]; Krt6a [DIP, HPRD; PMID 7525601]; Krt6a [DIP, HPRD; PMID 7525601]; LOC102553726 [DIP, HPRD; PMID 7525601]; LOC120093742 [DIP, HPRD; PMID 7525601]; Mapre1 [IntAct, Lit-BM-17; PMID 25225338]; Prkce [SPIKE; PMID 20936779]; Vim [HPRD, Lit-BM-17; PMID 9261168]